EMBL GEMs Neisseria animaloris DSM 21642: Transport, Outer Membrane
Organism: Neisseria animaloris DSM 21642
21 reactions and 2 genes.
The model file names no subsystems; reactions are grouped by the subsystem or pathway that their identifiers have in BiGG, VMH, KEGG or MetaCyc, so a group may be only a fragment of its pathway.

1. 4-Hydroxybenzoate transport (extracellular) (4HBZtex)
   4-Hydroxybenzoate [extracellular space] ⇌ 4-Hydroxybenzoate [periplasm]
   Genes: WP_085390935.1

2. Benzoate transport via diffusion (extracellular to periplasm) (BZtex)
   Benzoate [extracellular space] ⇌ Benzoate [periplasm]
   Genes: WP_085390935.1

3. Cromate transport via diffusion (extracellular to periplasm) (CRO4tex)
   Chromate [extracellular space] ⇌ Chromate [periplasm]
   Genes: WP_085390935.1

4. Deoxyadenosine transport via diffusion (extracellular to periplasm) (DADNtex)
   Deoxyadenosine [extracellular space] ⇌ Deoxyadenosine [periplasm]

5. Deoxycytidine transport via diffusion (extracellular to periplasm) (DCYTtex)
   Deoxycytidine [extracellular space] ⇌ Deoxycytidine [periplasm]

6. Fatty acid (dodecanoate) transport via facilitated irreversible diffusion (extracellular to periplasm) (DDCAtexi)
   Dodecanoate (n-C12:0) [extracellular space] → Dodecanoate (n-C12:0) [periplasm]
   Genes: WP_085390771.1

7. Deoxyuridine transport via diffusion (extracellular to periplasm) (DURItex)
   Deoxyuridine [extracellular space] ⇌ Deoxyuridine [periplasm]

8. Ferroxamine transport via ton system (extracellular) (FEOXAMtonex)
   Ferroxamine [extracellular space] + H+ [periplasm] → H+ [cytosol] + Ferroxamine [periplasm]

9. Guanine transport via diffusion (extracellular to periplasm) (GUAtex)
   Guanine [extracellular space] ⇌ Guanine [periplasm]
   Genes: WP_085390935.1

10. Hexadecanoate transport via facilitated irreversible diffusion (extracellular to periplasm) (HDCAtexi)
   Hexadecanoate (n-C16:0) [extracellular space] → Hexadecanoate (n-C16:0) [periplasm]
   Genes: WP_085390771.1

11. Hexadecenoate transport via facilitated irreversible diffusion (extracellular to periplasm) (HDCEAtexi)
   Hexadecenoate (n-C16:1) [extracellular space] → Hexadecenoate (n-C16:1) [periplasm]
   Genes: WP_085390771.1

12. Inosine transport via diffusion (extracellular to periplasm) (INStex)
   Inosine [extracellular space] ⇌ Inosine [periplasm]

13. KDO(2)-lipid IV A transport via vector (periplasm to extracellular) (K2L4Atex)
   KDO(2)-lipid IV(A) [periplasm] → KDO(2)-lipid IV(A) [extracellular space]

14. Octadecanoate transport via facilitated irreversible diffusion (extracellular to periplasm) (OCDCAtexi)
   Octadecanoate (n-C18:0) [extracellular space] → Octadecanoate (n-C18:0) [periplasm]
   Genes: WP_085390771.1

15. Octadecenoate (n-C18:1) transport via facilitated irreversible diffusion (extracellular to periplasm) (OCDCEAtexi)
   Octadecenoate (n-C18:1) [extracellular space] → Octadecenoate (n-C18:1) [periplasm]
   Genes: WP_085390771.1

16. Oxalate:Formate antiporter (extracellular to periplasm) (OXFOtex)
   Oxalate [extracellular space] ⇌ Oxalate [periplasm]
   Genes: WP_085390935.1

17. Protoheme transport irreversible out via diffusion (periplasm to extracellular) (PHEMEtiex)
   Protoheme [periplasm] → Protoheme [extracellular space]

18. Toluene  outer membrane porin transport (TOLtex)
   Toluene [extracellular space] ⇌ Toluene [periplasm]
   Genes: WP_085390935.1

19. Tetradecanoate transport via facilitated irreversible diffusion (extracellular to periplasm) (TTDCAtexi)
   Tetradecanoate (n-C14:0) [extracellular space] → Tetradecanoate (n-C14:0) [periplasm]
   Genes: WP_085390771.1

20. Tetradecenoate transport via facilitated irreversible diffusion (extracellular to periplasm) (TTDCEAtexi)
   Tetradecenoate (n-C14:1) [extracellular space] → Tetradecenoate (n-C14:1) [periplasm]
   Genes: WP_085390771.1

21. Uridine transport via diffusion (extracellular to periplasm) (URItex)
   Uridine [extracellular space] ⇌ Uridine [periplasm]